L-leucine biosynthesis in Nonomuraea wenchangensis

Class: Amino-acid biosynthesis. Proteins placed by automatic annotation (unreviewed entries).

Sub-pathway: L-leucine from 3-methyl-2-oxobutanoate
Step 1 of 4: 2-isopropylmalate synthase (EC 2.3.3.13). Genes: leuA (SAMN05421811_105509, A0A1I0J8G9), leuA (SAMN05421811_106350, A0A1I0JX17)
  3-methyl-2-oxobutanoate + acetyl-CoA + H2O = (2S)-2-isopropylmalate + CoA + H(+) [RHEA:21524]
Step 2 of 4: 3-isopropylmalate dehydratase (EC 4.2.1.33). Genes: leuD (SAMN05421811_102588, A0A1I0D5Y6), leuC (SAMN05421811_102589, A0A1I0D6I5)
  (2R,3S)-3-isopropylmalate = (2S)-2-isopropylmalate [RHEA:32287]
Step 4 of 4: branched-chain-amino-acid transaminase (EC 2.6.1.42). Genes: ilvE (SAMN05421811_105570, A0A1I0JAM3)
  L-leucine + 2-oxoglutarate = 4-methyl-2-oxopentanoate + L-glutamate [RHEA:18321]
  L-isoleucine + 2-oxoglutarate = (S)-3-methyl-2-oxopentanoate + L-glutamate [RHEA:24801]
  L-valine + 2-oxoglutarate = 3-methyl-2-oxobutanoate + L-glutamate [RHEA:24813]
Step 4 of 4: branched-chain-amino-acid transaminase (EC 2.6.1.42). Genes: SAMN05421811_102606 (A0A1I0D708)
  L-isoleucine + 2-oxoglutarate = (S)-3-methyl-2-oxopentanoate + L-glutamate [RHEA:24801]
  L-valine + 2-oxoglutarate = 3-methyl-2-oxobutanoate + L-glutamate [RHEA:24813]
  L-leucine + 2-oxoglutarate = 4-methyl-2-oxopentanoate + L-glutamate [RHEA:18321]
